S-adenosyl-L-methionine biosynthesis in Rhodococcus tukisamuensis

Class: Amino-acid biosynthesis. Proteins placed by automatic annotation (unreviewed entries).

Sub-pathway: S-adenosyl-L-methionine from L-methionine
Step 1 of 1: methionine adenosyltransferase (EC 2.5.1.6). Genes: metK (SAMN05444580_10272, A0A1G6QI46)
  L-methionine + ATP + H2O = S-adenosyl-L-methionine + phosphate + diphosphate [RHEA:21080]
